Lipoprotein biosynthesis (N-acyl transfer) in Halomonas caseinilytica

Class: Protein modification. Proteins placed by automatic annotation (unreviewed entries).

Member: apolipoprotein N-acyltransferase (EC 2.3.1.269). Genes: lnt (SAMN05192556_103208, A0A1M6T469)
  N-terminal S-1,2-diacyl-sn-glyceryl-L-cysteinyl-[lipoprotein] + a glycerophospholipid = N-acyl-S-1,2-diacyl-sn-glyceryl-L-cysteinyl-[lipoprotein] + a 2-acyl-sn-glycero-3-phospholipid + H(+) [RHEA:48228]
